# Tyrosine metabolism - Neisseria elongata
KEGG pathway nel00350
Organism: Neisseria elongata (Prokaryotes > Bacteria > Betaproteobacteria > Neisseria)
Projected from a reference pathway through KEGG orthologs, so not all of it need apply to this organism.
Class: Metabolism > Amino acid metabolism

Reactions
L-Tyrosine <=> 3-(4-Hydroxyphenyl)pyruvate. L-Tyrosine + 2-Oxoglutarate <=> 3-(4-Hydroxyphenyl)pyruvate + L-Glutamate (R00734, EC 2.6.1.1, 2.6.1.57, 2.6.1.9). Catalysed by aspartate aminotransferase: NELON_08240; histidinol-phosphate aminotransferase: NELON_08250; aromatic-amino-acid transaminase: NELON_02155.
4-Hydroxyphenylacetate => 3,4-Dihydroxyphenylacetate. 4-Hydroxyphenylacetate + Oxygen + NADH + H+ <=> 3,4-Dihydroxyphenylacetate + NAD+ + H2O (R02698, EC 1.14.14.9). Catalysed by flavin reductase (NADH): NELON_00345.
Succinate semialdehyde => Succinate. Succinate semialdehyde + NAD+ + H2O <=> Succinate + NADH + H+ (R00713, EC 1.2.1.16). Catalysed by succinate-semialdehyde dehydrogenase / glutarate-semialdehyde dehydrogenase: gabD (NELON_04485).
Succinate semialdehyde => Succinate. Succinate semialdehyde + NADP+ + H2O <=> Succinate + NADPH + H+ (R00714, EC 1.2.1.16, 1.2.1.79). Catalysed by succinate-semialdehyde dehydrogenase / glutarate-semialdehyde dehydrogenase: gabD.
3-Hydroxyphenylacetate => 3,4-Dihydroxyphenylacetate. 3-Hydroxyphenylacetate + Oxygen + NADH + H+ <=> 3,4-Dihydroxyphenylacetate + NAD+ + H2O (R03299, EC 1.14.14.9). Catalysed by flavin reductase (NADH): NELON_00345.
3,4-Dihydroxyphenylethyleneglycol <=> 3,4-Dihydroxymandelaldehyde. 3,4-Dihydroxyphenylethyleneglycol + NAD+ <=> 3,4-Dihydroxymandelaldehyde + NADH + H+ (R04880, EC 1.1.1.1). Catalysed by S-(hydroxymethyl)glutathione dehydrogenase / alcohol dehydrogenase: NELON_08170; alcohol dehydrogenase, propanol-preferring: adhP (NELON_09690).
